Selenocysteinyl-tRNA(Sec) biosynthesis in Sphingomonas pokkalii

Class: Aminoacyl-tRNA biosynthesis. Proteins placed by automatic annotation (unreviewed entries).

Sub-pathway: L-seryl-tRNA(Sec) from L-serine and tRNA(Sec)
Step 1 of 1: serine--tRNA ligase (EC 6.1.1.11). Genes: serS (DD559_06890, A0A2U0SCS8)
  tRNA(Ser) + L-serine + ATP = L-seryl-tRNA(Ser) + AMP + diphosphate + H(+) [RHEA:12292]
  tRNA(Sec) + L-serine + ATP = L-seryl-tRNA(Sec) + AMP + diphosphate + H(+) [RHEA:42580]
